EMBL GEMs Pelobacter propionicus DSM 2379: Lysine biosynthesis
Organism: Pelobacter propionicus DSM 2379
3 reactions and 1 gene.
The model file names no subsystems; reactions are grouped by the subsystem or pathway that their identifiers have in BiGG, VMH, KEGG or MetaCyc, so a group may be only a fragment of its pathway.

- Acetyl-CoA + H2O + 2,3,4,5-Tetrahydrodipicolinate -> CoA + N-Acetyl-L-2-amino-6-oxopimelate in the cytosol. L-2,3,4,5-tetrahydrodipicolinate N2-acetyltransferase (EC 2.3.1.89), encoded by WP_011736702.1.
- L-Glutamate + N-Acetyl-L-2-amino-6-oxopimelate <-> 2-Oxoglutarate + N6-Acetyl-LL-2,6-diaminoheptanedioate in the cytosol. E N-acetyl-L,L-diaminopimelate aminotransferase (EC 2.6.1.-), no gene assigned.
- H2O + N6-Acetyl-LL-2,6-diaminoheptanedioate <-> LL-2,6-Diaminoheptanedioate + Acetate in the cytosol. N-acetyl-L,L-diaminopimelate deacetylase (EC 3.5.1.47), no gene assigned.